EMBL GEMs Amycolatopsis methanolica 239: Fructose and mannose metabolism
Organism: Amycolatopsis methanolica 239
4 reactions and 8 genes.
The model file names no subsystems; reactions are grouped by the subsystem or pathway that their identifiers have in BiGG, VMH, KEGG or MetaCyc, so a group may be only a fragment of its pathway.

- D-Fructose 1-phosphate <-> Dihydroxyacetone phosphate + D-Glyceraldehyde in the cytosol. D Fructose 1 phosphate D glyceraldehyde 3 phosphate lyase (EC 4.1.2.13), encoded by WP_017982154.1 or WP_017983579.1 or WP_017985047.1.
- GTP + H+ + D-Mannose 1-phosphate -> GDP-D-mannose + Diphosphate in the cytosol. Mannose 1 phosphate guanylyltransferase (EC 2.7.7.13), encoded by WP_017986487.1 or WP_026153813.1.
- H+ [extracellular space] + L-Rhamnose [extracellular space] -> H+ [cytosol] + L-Rhamnose [cytosol]. L-rhamnose transport via proton symport, encoded by WP_017985610.1.
- Nicotinamide adenine dinucleotide + D-Sorbitol -> D-Fructose + H+ + Nicotinamide adenine dinucleotide - reduced in the cytosol. D sorbitol dehydrogenase  D fructose producing (EC 1.1.1.15), encoded by WP_017986662.1 or WP_017986786.1.

Genes: WP_017982154.1, WP_017983579.1, WP_017985047.1, WP_017986487.1, WP_026153813.1, WP_017985610.1, WP_017986662.1, WP_017986786.1